# Alanine, aspartate and glutamate metabolism - Nanorana parkeri (Xizang Plateau frog)
KEGG pathway npr00250
Organism: Nanorana parkeri (Xizang Plateau frog) (Eukaryotes > Animals > Amphibians > Anura)
Genes are placed on KEGG's reference pathway by orthology. The organism may not use every step.
Class: Metabolism > Amino acid metabolism

[GABA (gamma-Aminobutyrate) shunt (module M00027, complete in this genome)]
(1) L-Glutamate => 4-Aminobutanoate. L-Glutamate <=> 4-Aminobutanoate + CO2 (R00261, EC 4.1.1.15). Catalysed by glutamate decarboxylase: GAD2 (108796101), GAD1 (108797884).
(2) 4-Aminobutanoate <=> Succinate semialdehyde. 4-Aminobutanoate + 2-Oxoglutarate <=> Succinate semialdehyde + L-Glutamate (R01648, EC 2.6.1.19). Catalysed by 4-aminobutyrate aminotransferase / (S)-3-amino-2-methylpropionate transaminase: ABAT (108798456).
(3) Succinate semialdehyde => Succinate. Succinate semialdehyde + NAD+ + H2O <=> Succinate + NADH + H+ (R00713, EC 1.2.1.24). Catalysed by succinate-semialdehyde dehydrogenase: ALDH5A1 (108792900).

[Further reactions]
* L-Glutamate <=> Ammonia + 2-Oxoglutarate. L-Glutamate + NAD+ + H2O <=> 2-Oxoglutarate + Ammonia + NADH + H+ (R00243, EC 1.4.1.3). Catalysed by glutamate dehydrogenase (NAD(P)+): 108792950.
* L-Glutamate <=> Ammonia + 2-Oxoglutarate. L-Glutamate + NADP+ + H2O <=> 2-Oxoglutarate + Ammonia + NADPH + H+ (R00248, EC 1.4.1.3). Catalysed by glutamate dehydrogenase (NAD(P)+): 108792950.
* L-Glutamate => L-Glutamine. ATP + L-Glutamate + Ammonia <=> ADP + Orthophosphate + L-Glutamine (R00253, EC 6.3.1.2). Catalysed by glutamine synthetase: 108792571, 108794381.
* L-Glutamine => Ammonia + L-Glutamate. L-Glutamine + H2O <=> L-Glutamate + Ammonia (R00256, EC 3.5.1.2, 6.3.5.5). Catalysed by glutaminase: GLS2 (108791514), 108798857; carbamoyl-phosphate synthase / aspartate carbamoyltransferase / dihydroorotase: CAD (108803083).
* Ammonia => Carbamoyl phosphate. 2 ATP + Ammonia + CO2 + H2O <=> 2 ADP + Orthophosphate + Carbamoyl phosphate (R00149, EC 6.3.4.16). Catalysed by carbamoyl-phosphate synthase (ammonia): CPS1 (108794421).
* L-Glutamine => Carbamoyl phosphate. 2 ATP + L-Glutamine + HCO3- + H2O <=> 2 ADP + Orthophosphate + L-Glutamate + Carbamoyl phosphate (R00575, EC 6.3.5.5). Catalysed by carbamoyl-phosphate synthase / aspartate carbamoyltransferase / dihydroorotase: CAD.
* 2-Oxoglutaramate => 2-Oxoglutarate. 2-Oxoglutaramate + H2O <=> 2-Oxoglutarate + Ammonia (R00269, EC 3.5.1.3). Catalysed by omega-amidase: NIT2 (108796797).
* L-Glutamine => D-Glucosamine 6-phosphate. L-Glutamine + D-Fructose 6-phosphate <=> L-Glutamate + D-Glucosamine 6-phosphate (R00768, EC 2.6.1.16). Catalysed by glutamine---fructose-6-phosphate transaminase (isomerizing): 108785350, 108785366.
* L-Glutamine => 5-Phosphoribosylamine. 5-Phosphoribosylamine + Diphosphate + L-Glutamate <=> L-Glutamine + 5-Phospho-alpha-D-ribose 1-diphosphate + H2O (R01072, EC 2.4.2.14). Catalysed by amidophosphoribosyltransferase: PPAT (108794754).
* (S)-1-Pyrroline-5-carboxylate <=> L-Glutamate. (S)-1-Pyrroline-5-carboxylate + NAD+ + 2 H2O <=> L-Glutamate + NADH + H+ (R00707, EC 1.2.1.88). Catalysed by 1-pyrroline-5-carboxylate dehydrogenase: ALDH4A1 (108788415).
* (S)-1-Pyrroline-5-carboxylate <=> L-Glutamate. (S)-1-Pyrroline-5-carboxylate + NADP+ + 2 H2O <=> L-Glutamate + NADPH + H+ (R00708, EC 1.2.1.88). Catalysed by 1-pyrroline-5-carboxylate dehydrogenase: ALDH4A1.
* Citrate => beta-Citryl-L-glutamate. ATP + Citrate + L-Glutamate <=> ADP + Orthophosphate + beta-Citryl-L-glutamate (R10677, EC 6.3.1.17). Catalysed by beta-citrylglutamate/N-acetylaspartylglutamate synthase: RIMKLB (108799485).
* L-Alanine <=> Pyruvate. L-Alanine + 2-Oxoglutarate <=> Pyruvate + L-Glutamate (R00258, EC 2.6.1.2). Catalysed by alanine transaminase: 108791978, 108791983, GPT2 (108798278).
* L-Alanine => Pyruvate. L-Alanine + Glyoxylate <=> Pyruvate + Glycine (R00369, EC 2.6.1.44). Catalysed by alanine-glyoxylate transaminase / (R)-3-amino-2-methylpropionate-pyruvate transaminase: AGXT2 (108792653); alanine-glyoxylate transaminase / serine-glyoxylate transaminase / serine-pyruvate transaminase: AGXT (108796432).
* 2-Oxosuccinamate => Oxaloacetate. 2-Oxosuccinamate + H2O <=> Oxaloacetate + Ammonia (R00348, EC 3.5.1.3). Catalysed by omega-amidase: NIT2.
* L-Aspartate <=> Oxaloacetate. L-Aspartate + 2-Oxoglutarate <=> Oxaloacetate + L-Glutamate (R00355, EC 2.6.1.1). Catalysed by aspartate aminotransferase, cytoplasmic: GOT1 (108788250), 108802063.
* L-Aspartate => Oxaloacetate. L-Aspartate + H2O + Oxygen <=> Oxaloacetate + Ammonia + Hydrogen peroxide (R00357, EC 1.4.3.2). Catalysed by L-amino-acid oxidase: 108791768, 108791770, 108791771.
* D-Aspartate => Oxaloacetate. D-Aspartate + H2O + Oxygen <=> Oxaloacetate + Ammonia + Hydrogen peroxide (R00359, EC 1.4.3.1). Catalysed by D-aspartate oxidase: DDO (108790082).
* L-Asparagine => L-Aspartate. L-Asparagine + H2O <=> L-Aspartate + Ammonia (R00485, EC 3.5.1.1). Catalysed by L-asparaginase / beta-aspartyl-peptidase: 108793901, ASRGL1 (108794982).
* L-Aspartate => N-Acetyl-L-aspartate. Acetyl-CoA + L-Aspartate <=> CoA + N-Acetyl-L-aspartate (R00487, EC 2.3.1.17). Catalysed by aspartate N-acetyltransferase: ASPNAT (108798993).
* N-Acetyl-L-aspartate => L-Aspartate. N-Acetyl-L-aspartate + H2O <=> Acetate + L-Aspartate (R00488, EC 3.5.1.15). Catalysed by aspartoacylase: ASPA (108787947).
* L-Aspartate <=> L-Asparagine. ATP + L-Aspartate + L-Glutamine + H2O <=> AMP + Diphosphate + L-Asparagine + L-Glutamate (R00578, EC 6.3.5.4). Catalysed by asparagine synthase (glutamine-hydrolysing): ASNS (108785927).
* L-Aspartate => N6-(1,2-Dicarboxyethyl)-AMP. GTP + IMP + L-Aspartate <=> GDP + Orthophosphate + N6-(1,2-Dicarboxyethyl)-AMP (R01135, EC 6.3.4.4). Catalysed by adenylosuccinate synthase: ADSS1 (108786797).
* N6-(1,2-Dicarboxyethyl)-AMP => Fumarate. N6-(1,2-Dicarboxyethyl)-AMP <=> Fumarate + AMP (R01083, EC 4.3.2.2). Catalysed by adenylosuccinate lyase: ADSL (108794682).
* L-Aspartate => N-Carbamoyl-L-aspartate. Carbamoyl phosphate + L-Aspartate <=> Orthophosphate + N-Carbamoyl-L-aspartate (R01397, EC 2.1.3.2). Catalysed by carbamoyl-phosphate synthase / aspartate carbamoyltransferase / dihydroorotase: CAD.
* L-Aspartate => N-(L-Arginino)succinate. ATP + L-Citrulline + L-Aspartate <=> AMP + Diphosphate + N-(L-Arginino)succinate (R01954, EC 6.3.4.5). Catalysed by argininosuccinate synthase: ASS1 (108788699).
* N-(L-Arginino)succinate => Fumarate. N-(L-Arginino)succinate <=> Fumarate + L-Arginine (R01086, EC 4.3.2.1). Catalysed by argininosuccinate lyase: ASL (108787288).
* N-Acetyl-L-aspartate => N-Acetylaspartylglutamate. ATP + N-Acetyl-L-aspartate + L-Glutamate <=> ADP + Orthophosphate + N-Acetylaspartylglutamate (R10678, EC 6.3.2.41, 6.3.2.42). Catalysed by beta-citrylglutamate/N-acetylaspartylglutamate synthase: RIMKLB; N-acetylaspartylglutamate/N-acetylaspartylglutamylglutamate synthase: RIMKLA (108783941).
* N-Acetylaspartylglutamate => N-Acetyl-L-aspartate. N-Acetylaspartylglutamate + H2O <=> N-Acetyl-L-aspartate + L-Glutamate (R10687, EC 3.4.17.21). Catalysed by glutamate carboxypeptidase II (folate hydrolase 1): FOLH1B (108794765).
* N-Acetylaspartylglutamate => N-Acetylaspartylglutamylglutamate. ATP + N-Acetylaspartylglutamate + L-Glutamate <=> ADP + Orthophosphate + N-Acetylaspartylglutamylglutamate (R10693, EC 6.3.2.42). Catalysed by N-acetylaspartylglutamate/N-acetylaspartylglutamylglutamate synthase: RIMKLA.
* N-Acetylaspartylglutamylglutamate => N-Acetylaspartylglutamate. N-Acetylaspartylglutamylglutamate + H2O <=> N-Acetylaspartylglutamate + L-Glutamate (R10688, EC 3.4.17.21). Catalysed by glutamate carboxypeptidase II (folate hydrolase 1): FOLH1B.

[Compounds on the reference map, across all species]
Ammonia; Pyruvate; L-Glutamate; 2-Oxoglutarate; Oxaloacetate; L-Alanine; Succinate; L-Aspartate; L-Glutamine; Fumarate; L-Asparagine; Citrate; Carbamoyl phosphate; Succinate semialdehyde; 4-Aminobutanoate; D-Glucosamine 6-phosphate; D-Aspartate; N-Carbamoyl-L-aspartate; 2-Oxoglutaramate; N-Acetyl-L-aspartate; 2-Oxosuccinamate; 5-Phosphoribosylamine; N-(L-Arginino)succinate; N6-(1,2-Dicarboxyethyl)-AMP; (S)-1-Pyrroline-5-carboxylate; N-Acetylaspartylglutamate; beta-Citryl-L-glutamate; N-Acetylaspartylglutamylglutamate

[Modules complete in this genome]
* GABA (gamma-Aminobutyrate) shunt (M00027)

[Related pathways]
* Glycolysis / Gluconeogenesis; Citrate cycle (TCA cycle); Arginine biosynthesis; Purine metabolism; Pyrimidine metabolism; Glycine, serine and threonine metabolism; Arginine and proline metabolism; Histidine metabolism; beta-Alanine metabolism; D-Amino acid metabolism; Glutathione metabolism; Amino sugar and nucleotide sugar metabolism; Pyruvate metabolism; Glyoxylate and dicarboxylate metabolism; Butanoate metabolism; Nicotinate and nicotinamide metabolism; Pantothenate and CoA biosynthesis; Porphyrin metabolism; Nitrogen metabolism
